Pathway: One carbon pool by folate - Thalassococcus sp. S3
KEGG pathway thaa00670
Organism: Thalassococcus sp. S3 (Prokaryotes > Bacteria > Alphaproteobacteria > Thalassococcus)
Derived from the reference map by orthology, which does not show that the pathway is active here.
Class: Metabolism > Metabolism of cofactors and vitamins

C1-unit interconversion, prokaryotes (module M00140, complete in this genome):
Step 1: Tetrahydrofolate <=> 5,10-Methylenetetrahydrofolate. 5,10-Methylenetetrahydrofolate + Glycine + H2O <=> Tetrahydrofolate + L-Serine (R00945, EC 2.1.2.1). Catalysed by glycine hydroxymethyltransferase: glyA (CFI11_07355).
Step 2: 5,10-Methylenetetrahydrofolate <=> 5,10-Methenyltetrahydrofolate. 5,10-Methylenetetrahydrofolate + NADP+ <=> 5,10-Methenyltetrahydrofolate + NADPH (R01220, EC 1.5.1.5). Catalysed by methylenetetrahydrofolate dehydrogenase (NADP+) / methenyltetrahydrofolate cyclohydrolase: CFI11_17315.
Step 3: 5,10-Methenyltetrahydrofolate <=> 10-Formyltetrahydrofolate. 5,10-Methenyltetrahydrofolate + H2O <=> 10-Formyltetrahydrofolate + H+ (R01655, EC 3.5.4.9). Catalysed by methylenetetrahydrofolate dehydrogenase (NADP+) / methenyltetrahydrofolate cyclohydrolase: CFI11_17315.
Step 4: 10-Formyltetrahydrofolate <=> Tetrahydrofolate. Tetrahydrofolate + Formate + ATP <=> ADP + Orthophosphate + 10-Formyltetrahydrofolate (R00943, EC 6.3.4.3). Catalysed by formate--tetrahydrofolate ligase: CFI11_17325.

Betaine biosynthesis, choline => betaine (module M00555, complete in this genome):
Step 1: Choline => Betaine aldehyde. Choline + Acceptor <=> Betaine aldehyde + Reduced acceptor (R01025, EC 1.1.99.1). Catalysed by choline dehydrogenase: betA (CFI11_16790).
Step 2: Betaine aldehyde => Betaine. Betaine aldehyde + NAD+ + H2O <=> Betaine + NADH + 2 H+ (R02565, EC 1.2.1.8). Catalysed by betaine-aldehyde dehydrogenase: CFI11_16795. Alternatively: Betaine aldehyde + NADP+ + H2O <=> Betaine + NADPH + 2 H+ (R02566, EC 1.2.1.8). Catalysed by betaine-aldehyde dehydrogenase: CFI11_16795.

Methionine degradation (module M00035, partly present):
Step 1: L-Methionine => S-Adenosyl-L-methionine. Orthophosphate + Diphosphate + S-Adenosyl-L-methionine <=> ATP + L-Methionine + H2O (R00177, EC 2.5.1.6). Catalysed by S-adenosylmethionine synthetase: CFI11_05820.
Step 2: S-Adenosyl-L-methionine => S-Adenosyl-L-homocysteine. S-Adenosyl-L-methionine + DNA cytosine <=> S-Adenosyl-L-homocysteine + 5-Methylcytosine in DNA (R04858, EC 2.1.1.37). Catalysed by DNA (cytosine-5)-methyltransferase 1: CFI11_02375.
Step 3: S-Adenosyl-L-homocysteine => L-Homocysteine. S-Adenosyl-L-homocysteine + H2O <=> Adenosine + L-Homocysteine (R00192, EC 3.13.2.1). Catalysed by adenosylhomocysteinase: CFI11_00145.
Step 4: L-Serine + L-Homocysteine => L-Cystathionine. Reaction R01290. No gene is listed for this step.

Further reactions:
- N,N-Dimethylglycine => Sarcosine. N,N-Dimethylglycine + Tetrahydrofolate + Electron-transferring flavoprotein <=> Sarcosine + 5,10-Methylenetetrahydrofolate + Reduced electron-transferring flavoprotein (R01565, EC 1.5.8.4). Catalysed by dimethylglycine dehydrogenase: CFI11_10575, CFI11_10585, CFI11_17605, CFI11_17875, CFI11_21505.
- 5-Methyltetrahydrofolate <=> Tetrahydrofolate. 5-Methyltetrahydrofolate + L-Homocysteine <=> Tetrahydrofolate + L-Methionine (R00946, EC 2.1.1.13). Catalysed by 5-methyltetrahydrofolate--homocysteine methyltransferase: CFI11_12200, CFI11_12845.
- Tetrahydrofolate <=> 5,10-Methylenetetrahydrofolate. [Protein]-S8-aminomethyldihydrolipoyllysine + Tetrahydrofolate <=> Dihydrolipoylprotein + 5,10-Methylenetetrahydrofolate + Ammonia (R04125, EC 2.1.2.10). Catalysed by glycine cleavage system T protein (aminomethyltransferase): gcvT (CFI11_17525).
- 5,10-Methylenetetrahydrofolate <=> Dihydrofolate. dUMP + 5,10-Methylenetetrahydrofolate <=> Dihydrofolate + dTMP (R02101, EC 2.1.1.45). Catalysed by thymidylate synthase: CFI11_19245.
- 5,10-Methylenetetrahydrofolate <=> Tetrahydrofolate. 5,10-Methylenetetrahydrofolate + dUMP + NADPH + H+ <=> Tetrahydrofolate + dTMP + NADP+ (R06613, EC 2.1.1.148). Catalysed by thymidylate synthase (FAD): CFI11_16490.
- 5,10-Methylenetetrahydrofolate => 5-Methyltetrahydrofolate. 5-Methyltetrahydrofolate + NAD+ <=> 5,10-Methylenetetrahydrofolate + NADH + H+ (R07168, EC 1.5.1.54). Catalysed by methylenetetrahydrofolate reductase (NADH): metF (CFI11_07885), CFI11_12205.
- 5,10-Methenyltetrahydrofolate => Folinic acid. Folinic acid <=> 5,10-Methenyltetrahydrofolate + H2O (R02300, EC 2.1.2.10). Catalysed by glycine cleavage system T protein (aminomethyltransferase): gcvT.
- Folinic acid => 5,10-Methenyltetrahydrofolate. ATP + Folinic acid + H+ <=> ADP + Orthophosphate + 5,10-Methenyltetrahydrofolate (R02301, EC 6.3.3.2). Catalysed by 5-formyltetrahydrofolate cyclo-ligase: CFI11_16970.
- 5,10-Methenyltetrahydrofolate => Tetrahydrofolate. 5'-Phosphoribosylglycinamide + 5,10-Methenyltetrahydrofolate + H2O <=> 5'-Phosphoribosyl-N-formylglycinamide + Tetrahydrofolate (R04326, EC 2.1.2.2). Catalysed by phosphoribosylglycinamide formyltransferase 1: CFI11_12880.
- 10-Formyltetrahydrofolate <=> Tetrahydrofolate. 10-Formyltetrahydrofolate + 5'-Phosphoribosylglycinamide <=> Tetrahydrofolate + 5'-Phosphoribosyl-N-formylglycinamide (R04325, EC 2.1.2.2). Catalysed by phosphoribosylglycinamide formyltransferase 1: CFI11_12880.
- 10-Formyltetrahydrofolate <=> Tetrahydrofolate. 10-Formyltetrahydrofolate + 1-(5'-Phosphoribosyl)-5-amino-4-imidazolecarboxamide <=> Tetrahydrofolate + 1-(5'-Phosphoribosyl)-5-formamido-4-imidazolecarboxamide (R04560, EC 2.1.2.3). Catalysed by phosphoribosylaminoimidazolecarboxamide formyltransferase / IMP cyclohydrolase: CFI11_21395.

Other genes on the map:
- gcvP (CFI11_17515): glycine dehydrogenase (aminomethyl-transferring) [K00281; EC 1.4.4.2]
- lpdA (CFI11_04285): dihydrolipoyl dehydrogenase [K00382; EC 1.8.1.4]
- lpdA (CFI11_13580): dihydrolipoyl dehydrogenase [K00382; EC 1.8.1.4]
- gcvH (CFI11_17520): glycine cleavage system protein H [K02437]
- CFI11_06690: aminomethyltransferase [K28979; EC 4.1.2.32]

Modules complete in this genome:
- C1-unit interconversion, prokaryotes (M00140)
- Betaine biosynthesis, choline => betaine (M00555)
- Glycine cleavage system (M00621)
